Organism: Providencia burhodogranariea DSM 19968. Proteins placed by automatic annotation (unreviewed entries).

Sub-pathway: phenylpyruvate from prephenate
Step 1 of 1: prephenate dehydratase (EC 4.2.1.51); chorismate mutase (EC 5.4.99.5). Genes: pheA (OOA_17729, K8W9X9)
  prephenate + H(+) = 3-phenylpyruvate + CO2 + H2O [RHEA:21648]
  chorismate = prephenate [RHEA:13897]

Pathway: L-phenylalanine biosynthesis (amino-acid biosynthesis) in Providencia burhodogranariea DSM 19968.
